Alpha-ribazole biosynthesis in Micromonospora halophytica

Class: Nucleoside biosynthesis. Proteins placed by automatic annotation (unreviewed entries).

Sub-pathway: alpha-ribazole from 5,6-dimethylbenzimidazole
Step 1 of 2: nicotinate-nucleotide--dimethylbenzimidazole phosphoribosyltransferase (EC 2.4.2.21). Genes: cobT (GA0070560_12149, A0A1C5J3Y2)
  5,6-dimethylbenzimidazole + nicotinate beta-D-ribonucleotide = alpha-ribazole 5'-phosphate + nicotinate + H(+) [RHEA:11196]
